Protein glycosylation in Erithacus rubecula

Class: Protein modification. Proteins placed by automatic annotation (unreviewed entries).

Member: alpha-1,6-mannosyl-glycoprotein 2-beta-N-acetylglucosaminyltransferase (EC 2.4.1.143). Genes: Mgat2 (ERIRUB_R14422, A0A7K7GFV5)
  an N(4)-{beta-D-GlcNAc-(1->2)-alpha-D-Man-(1->3)-[alpha-D-Man-(1->6)]-beta-D-Man-(1->4)-beta-D-GlcNAc-(1->4)-beta-D-GlcNAc}-L-asparaginyl-[protein] + UDP-N-acetyl-alpha-D-glucosamine = N(4)-{beta-D-GlcNAc-(1->2)-alpha-D-Man-(1->3)-[beta-D-GlcNAc-(1->2)-alpha-D-Man-(1->6)]-beta-D-Man-(1->4)-beta-D-GlcNAc-(1->4)-beta-D-GlcNAc}-L-asparaginyl-[protein] + UDP + H(+) [RHEA:12941]
Member: glycoprotein 6-alpha-L-fucosyltransferase (EC 2.4.1.68). Genes: Fut8 (ERIRUB_R13205, A0A7K7GA99)
  N(4)-{beta-D-GlcNAc-(1->2)-alpha-D-Man-(1->3)-[beta-D-GlcNAc-(1->2)-alpha-D-Man-(1->6)]-beta-D-Man-(1->4)-beta-D-GlcNAc-(1->4)-beta-D-GlcNAc}-L-asparaginyl-[protein] + GDP-beta-L-fucose = an N(4)-{beta-D-GlcNAc-(1->2)-alpha-D-Man-(1->3)-[beta-D-GlcNAc-(1->2)-alpha-D-Man-(1->6)]-beta-D-Man-(1->4)-beta-D-GlcNAc-(1->4)-[alpha-L-Fuc-(1->6)]-beta-D-GlcNAc}-L-asparaginyl-[protein] + GDP + H(+) [RHEA:12985]
Member: dolichyldiphosphatase (EC 3.6.1.43). Genes: Dolpp1 (ERIRUB_R12466, A0A7K7GR75)
  a di-trans,poly-cis-dolichyl diphosphate + H2O = a di-trans,poly-cis-dolichyl phosphate + phosphate + H(+) [RHEA:14385]
Member: xylosylprotein 4-beta-galactosyltransferase (EC 2.4.1.133). Genes: B4galt7 (ERIRUB_R05786, A0A7K7H0W8)
  3-O-(beta-D-xylosyl)-L-seryl-[protein] + UDP-alpha-D-galactose = 3-O-(beta-D-galactosyl-(1->4)-beta-D-xylosyl)-L-seryl-[protein] + UDP + H(+) [RHEA:15297]
Member: N-acetylgalactosaminide beta-1,3-galactosyltransferase (EC 2.4.1.122). Genes: C1galt1 (ERIRUB_R03269, A0A7K7GRU5), C1galt1a (ERIRUB_R14397, A0A7K7GUV7)
  an N-acetyl-alpha-D-galactosaminyl derivative + UDP-alpha-D-galactose = a beta-D-galactosyl-(1->3)-N-acetyl-alpha-D-galactosaminyl derivative + UDP + H(+) [RHEA:15621]
Member: alpha-1,6-mannosyl-glycoprotein 6-beta-N-acetylglucosaminyltransferase (EC 2.4.1.155). Genes: Mgat5b (ERIRUB_R00178, A0A7K7GD19), Mgat5_1 (ERIRUB_R03501, A0A7K7GRG7)
  N(4)-{beta-D-GlcNAc-(1->2)-[beta-D-GlcNAc-(1->4)]-alpha-D-Man-(1->3)-[beta-D-GlcNAc-(1->2)-alpha-D-Man-(1->6)]-beta-D-Man-(1->4)-beta-D-GlcNAc-(1->4)-beta-D-GlcNAc}-L-asparaginyl-[protein] + UDP-N-acetyl-alpha-D-glucosamine = N(4)-{beta-D-GlcNAc-(1->2)-[beta-D-GlcNAc-(1->4)]-alpha-D-Man-(1->3)-[beta-D-GlcNAc-(1->2)-[beta-D-GlcNAc-(1->6)]-alpha-D-Man-(1->6)]-beta-D-Man-(1->4)-beta-D-GlcNAc-(1->4)-beta-D-GlcNAc}-L-asparaginyl-[protein] + UDP + H(+) [RHEA:16921]
Member: dolichyl-phosphate-mannose--protein mannosyltransferase (EC 2.4.1.109). Genes: Pomt1 (ERIRUB_R12154, A0A7K7GK62)
  a di-trans,poly-cis-dolichyl beta-D-mannosyl phosphate + L-seryl-[protein] = 3-O-(alpha-D-mannosyl)-L-seryl-[protein] + a di-trans,poly-cis-dolichyl phosphate + H(+) [RHEA:17377]
  a di-trans,poly-cis-dolichyl beta-D-mannosyl phosphate + L-threonyl-[protein] = 3-O-(alpha-D-mannosyl)-L-threonyl-[protein] + a di-trans,poly-cis-dolichyl phosphate + H(+) [RHEA:53396]
Member: N-acetyllactosamine synthase (EC 2.4.1.90). Genes: B4galt1 (ERIRUB_R11338, A0A7K7GJ95), B4galt2 (ERIRUB_R07419, A0A7K7GWK0), B4galt4 (ERIRUB_R06791, A0A7K7GZV3)
  N-acetyl-D-glucosamine + UDP-alpha-D-galactose = beta-D-galactosyl-(1->4)-N-acetyl-D-glucosamine + UDP + H(+) [RHEA:17745]
Member: dolichyl-phosphate beta-D-mannosyltransferase (EC 2.4.1.83). Genes: Dpm1 (ERIRUB_R06604, A0A7K7GS65)
  a di-trans,poly-cis-dolichyl phosphate + GDP-alpha-D-mannose = a di-trans,poly-cis-dolichyl beta-D-mannosyl phosphate + GDP [RHEA:21184]
Member: dolichyl-diphosphooligosaccharide--protein glycotransferase (EC 2.4.99.18). Genes: Stt3a (ERIRUB_R00906, A0A7K7GHS2), Stt3b (ERIRUB_R06281, A0A7K7GKV2)
  a di-trans,poly-cis-dolichyl diphosphooligosaccharide + L-asparaginyl-[protein] = N(4)-(oligosaccharide-(1->4)-N-acetyl-beta-D-glucosaminyl-(1->4)-N-acetyl-beta-D-glucosaminyl)-L-asparaginyl-[protein] + a di-trans,poly-cis-dolichyl diphosphate + H(+) [RHEA:22980]
Member: galactosylgalactosylxylosylprotein 3-beta-glucuronosyltransferase (EC 2.4.1.135). Genes: B3gat1_0 (ERIRUB_R08014, A0A7K7G6M0), B3gat2 (ERIRUB_R00503, A0A7K7GNE6), B3gat1_1 (ERIRUB_R14226, A0A7K7H0H6)
  3-O-(beta-D-galactosyl-(1->3)-beta-D-galactosyl-(1->4)-beta-D-xylosyl)-L-seryl-[protein] + UDP-alpha-D-glucuronate = 3-O-(beta-D-GlcA-(1->3)-beta-D-Gal-(1->3)-beta-D-Gal-(1->4)-beta-D-Xyl)-L-seryl-[protein] + UDP + H(+) [RHEA:24168]
Member: GDP-Man:Man2GlcNAc2-PP-dolichol alpha-1,6-mannosyltransferase (EC 2.4.1.257); GDP-Man:Man1GlcNAc2-PP-dolichol alpha-1,3-mannosyltransferase (EC 2.4.1.132). Genes: Alg2 (ERIRUB_R05977, A0A7K7GFH0)
  an alpha-D-Man-(1->3)-beta-D-Man-(1->4)-beta-D-GlcNAc-(1->4)-alpha-D-GlcNAc-diphospho-di-trans,poly-cis-dolichol + GDP-alpha-D-mannose = an alpha-D-Man-(1->3)-[alpha-D-Man-(1->6)]-beta-D-Man-(1->4)-beta-D-GlcNAc-(1->4)-alpha-D-GlcNAc-diphospho-di-trans,poly-cis-dolichol + GDP + H(+) [RHEA:29519]
  a beta-D-Man-(1->4)-beta-D-GlcNAc-(1->4)-alpha-D-GlcNAc-diphospho-di-trans,poly-cis-dolichol + GDP-alpha-D-mannose = an alpha-D-Man-(1->3)-beta-D-Man-(1->4)-beta-D-GlcNAc-(1->4)-alpha-D-GlcNAc-diphospho-di-trans,poly-cis-dolichol + GDP + H(+) [RHEA:29515]
  an alpha-D-Man-(1->6)-beta-D-Man-(1->4)-beta-D-GlcNAc-(1->4)-alpha-D-GlcNAc-diphospho-di-trans,poly-cis-dolichol + GDP-alpha-D-mannose = an alpha-D-Man-(1->3)-[alpha-D-Man-(1->6)]-beta-D-Man-(1->4)-beta-D-GlcNAc-(1->4)-alpha-D-GlcNAc-diphospho-di-trans,poly-cis-dolichol + GDP + H(+) [RHEA:79027]
  a beta-D-Man-(1->4)-beta-D-GlcNAc-(1->4)-alpha-D-GlcNAc-diphospho-di-trans,poly-cis-dolichol + GDP-alpha-D-mannose = an alpha-D-Man-(1->6)-beta-D-Man-(1->4)-beta-D-GlcNAc-(1->4)-alpha-D-GlcNAc-diphospho-di-trans,poly-cis-dolichol + GDP + H(+) [RHEA:79023]
Member: GDP-Man:Man3GlcNAc2-PP-dolichol alpha-1,2-mannosyltransferase (EC 2.4.1.131). Genes: Alg11 (ERIRUB_R11229, A0A7K7G8V2)
  an alpha-D-Man-(1->3)-[alpha-D-Man-(1->6)]-beta-D-Man-(1->4)-beta-D-GlcNAc-(1->4)-alpha-D-GlcNAc-diphospho-di-trans,poly-cis-dolichol + 2 GDP-alpha-D-mannose = an alpha-D-Man-(1->2)-alpha-D-Man-(1->2)-alpha-D-Man-(1->3)-[alpha-D-Man-(1->6)]-beta-D-Man-(1->4)-beta-D-GlcNAc-(1->4)-alpha-D-GlcNAc-diphospho-di-trans,poly-cis-dolichol + 2 GDP + 2 H(+) [RHEA:29523]
Member: dolichyl-P-Man:Man5GlcNAc2-PP-dolichol alpha-1,3-mannosyltransferase (EC 2.4.1.258). Genes: Alg3 (ERIRUB_R11728, A0A7K7G987)
  an alpha-D-Man-(1->2)-alpha-D-Man-(1->2)-alpha-D-Man-(1->3)-[alpha-D-Man-(1->6)]-beta-D-Man-(1->4)-beta-D-GlcNAc-(1->4)-alpha-D-GlcNAc-diphospho-di-trans,poly-cis-dolichol + a di-trans,poly-cis-dolichyl beta-D-mannosyl phosphate = an alpha-D-Man-(1->2)-alpha-D-Man-(1->2)-alpha-D-Man-(1->3)-[alpha-D-Man-(1->3)-alpha-D-Man-(1->6)]-beta-D-Man-(1->4)-beta-D-GlcNAc-(1->4)-alpha-D-GlcNAc-diphospho-di-trans,poly-cis-dolichol + a di-trans,poly-cis-dolichyl phosphate + H(+) [RHEA:29527]
Member: dolichyl-P-Man:Man7GlcNAc2-PP-dolichol alpha-1,6-mannosyltransferase (EC 2.4.1.260). Genes: Alg12 (ERIRUB_R10307, A0A7K7GVL7)
  an alpha-D-Man-(1->2)-alpha-D-Man-(1->2)-alpha-D-Man-(1->3)-[alpha-D-Man-(1->2)-alpha-D-Man-(1->3)-alpha-D-Man-(1->6)]-beta-D-Man-(1->4)-beta-D-GlcNAc-(1->4)-alpha-D-GlcNAc-diphospho-di-trans,poly-cis-dolichol + a di-trans,poly-cis-dolichyl beta-D-mannosyl phosphate = an alpha-D-Man-(1->2)-alpha-D-Man-(1->2)-alpha-D-Man-(1->3)-[alpha-D-Man-(1->2)-alpha-D-Man-(1->3)-[alpha-D-Man-(1->6)]-alpha-D-Man-(1->6)]-beta-D-Man-(1->4)-beta-D-GlcNAc-(1->4)-alpha-D-GlcNAc-diphospho-di-trans,poly-cis-dolichol + a di-trans,poly-cis-dolichyl phosphate + H(+) [RHEA:29535]
Member: dolichyl-P-Glc:Man9GlcNAc2-PP-dolichol alpha-1,3-glucosyltransferase (EC 2.4.1.267). Genes: Alg6 (ERIRUB_R04779, A0A7K7H4H3)
  an alpha-D-Man-(1->2)-alpha-D-Man-(1->2)-alpha-D-Man-(1->3)-[alpha-D-Man-(1->2)-alpha-D-Man-(1->3)-[alpha-D-Man-(1->2)-alpha-D-Man-(1->6)]-alpha-D-Man-(1->6)]-beta-D-Man-(1->4)-beta-D-GlcNAc-(1->4)-alpha-D-GlcNAc-diphospho-di-trans,poly-cis-dolichol + a di-trans,poly-cis-dolichyl beta-D-glucosyl phosphate = an alpha-D-Glc-(1->3)-alpha-D-Man-(1->2)-alpha-D-Man-(1->2)-alpha-D-Man-(1->3)-[alpha-D-Man-(1->2)-alpha-D-Man-(1->3)-[alpha-D-Man-(1->2)-alpha-D-Man-(1->6)]-alpha-D-Man-(1->6)]-beta-D-Man-(1->4)-beta-D-GlcNAc-(1->4)-alpha-D-GlcNAc-diphospho-di-trans,poly-cis-dolichol + a di-trans,poly-cis-dolichyl phosphate + H(+) [RHEA:30635]
Member: glucosylceramide beta-1,4-galactosyltransferase (EC 2.4.1.274). Genes: B4galt6 (ERIRUB_R07846, A0A7K7G4R2), B4galt5 (ERIRUB_R06603, A0A7K7GRD2)
  a beta-D-glucosyl-(1<->1')-N-acylsphing-4-enine + UDP-alpha-D-galactose = a beta-D-Gal-(1->4)-beta-D-Glc-(1<->1)-Cer(d18:1(4E)) + UDP + H(+) [RHEA:31495]
Member: protein O-mannose beta-1,4-N-acetylglucosaminyltransferase (EC 2.4.1.312). Genes: Pomgnt2 (ERIRUB_R06257, A0A7K7GKT8)
  3-O-(alpha-D-mannosyl)-L-threonyl-[protein] + UDP-N-acetyl-alpha-D-glucosamine = 3-O-(N-acetyl-beta-D-glucosaminyl-(1->4)-alpha-D-mannosyl)-L-threonyl-[protein] + UDP + H(+) [RHEA:37663]
Member: polypeptide N-acetylgalactosaminyltransferase (EC 2.4.1.41). Genes: Galnt2 (ERIRUB_R00100, A0A7K7G749), Galnt16 (ERIRUB_R13239, A0A7K7GAY0), Galnt11 (ERIRUB_R04432, A0A7K7GC38), Galnt7 (ERIRUB_R06720, A0A7K7GE83), Galntl6 (ERIRUB_R06716, A0A7K7GE93), Galnt14 (ERIRUB_R00673, A0A7K7GXX0), Galnt10 (ERIRUB_R05765, A0A7K7GZG5), Galnt3 (ERIRUB_R11639, A0A7K7H3P0)
  L-threonyl-[protein] + UDP-N-acetyl-alpha-D-galactosamine = a 3-O-[N-acetyl-alpha-D-galactosaminyl]-L-threonyl-[protein] + UDP + H(+) [RHEA:52424]
  L-seryl-[protein] + UDP-N-acetyl-alpha-D-galactosamine = a 3-O-[N-acetyl-alpha-D-galactosaminyl]-L-seryl-[protein] + UDP + H(+) [RHEA:23956]
Member: D-ribitol-5-phosphate cytidylyltransferase (EC 2.7.7.40). Genes: Ispd (ERIRUB_R04450, A0A7K7GST4)
  D-ribulose 5-phosphate + CTP + H(+) = CDP-D-ribulose + diphosphate [RHEA:53612]
  D-ribitol 5-phosphate + CTP + H(+) = CDP-L-ribitol + diphosphate [RHEA:12456]
  D-ribose 5-phosphate + CTP + H(+) = CDP-D-ribose + diphosphate [RHEA:53872]
Member. Genes: Pomgnt1 (ERIRUB_R13711, A0A7K7GBN4)
  3-O-(alpha-D-mannosyl)-L-threonyl-[protein] + UDP-N-acetyl-alpha-D-glucosamine = 3-O-(N-acetyl-beta-D-glucosaminyl-(1->2)-alpha-D-mannosyl)-L-threonyl-[protein] + UDP + H(+) [RHEA:54128]
Member. Genes: Fut7 (ERIRUB_R08154, A0A7K7GJ45)
  an N-acetyl-alpha-neuraminyl-(2->3)-beta-D-galactosyl-(1->4)-N-acetyl-beta-D-glucosaminyl derivative + GDP-beta-L-fucose = an alpha-Neu5Ac-(2->3)-beta-D-Gal-(1->4)-[alpha-L-Fuc-(1->3)]-beta-D-GlcNAc derivative + GDP + H(+) [RHEA:56076]
Member: 4-galactosyl-N-acetylglucosaminide 3-alpha-L-fucosyltransferase (EC 2.4.1.152). Genes: Fut9 (ERIRUB_R14615, A0A7K7GYD6)
  an N-acetyl-alpha-neuraminyl-(2->3)-beta-D-galactosyl-(1->4)-N-acetyl-beta-D-glucosaminyl derivative + GDP-beta-L-fucose = an alpha-Neu5Ac-(2->3)-beta-D-Gal-(1->4)-[alpha-L-Fuc-(1->3)]-beta-D-GlcNAc derivative + GDP + H(+) [RHEA:56076]
  a beta-D-galactosyl-(1->4)-N-acetyl-beta-D-glucosaminyl derivative + GDP-beta-L-fucose = a beta-D-galactosyl-(1->4)-[alpha-L-fucosyl-(1->3)]-N-acetyl-beta-D-glucosaminyl derivative + GDP + H(+) [RHEA:14257]
  a neolactoside nLc4Cer + GDP-beta-L-fucose = a neolactoside III(3)-alpha-Fuc-nLc4Cer + GDP + H(+) [RHEA:48376]
  an alpha-Neu5Ac-(2->3)-beta-D-Gal-(1->4)-beta-D-GlcNAc-(1->3)-beta-D-Gal-(1->4)-beta-D-GlcNAc derivative + GDP-beta-L-fucose = an alpha-Neu5Ac-(2->3)-beta-D-Gal-(1->4)-beta-D-GlcNAc-(1->3)-beta-D-Gal-(1->4)-[alpha-L-Fuc-(1->3)]-beta-D-GlcNAc derivative + GDP + H(+) [RHEA:68044]
  alpha-N-glycoloylneuraminosyl-(2->3)-beta-D-galactosyl-(1->4)-N-acetyl-beta-D-glucosaminyl-(1->3)-beta-D-galactosyl-(1->4)-N-acetyl-beta-D-glucosaminyl-(1->3)-beta-D-galactosyl-(1->4)-beta-D-glucosyl-(1<->1')-ceramide + GDP-beta-L-fucose = alpha-N-glycoloylneuraminosyl-(2->3)-beta-D-galactosyl-(1->4)-N-acetyl-beta-D-glucosaminyl-(1->3)-beta-D-galactosyl-(1->4)-[alpha-L-fucosyl-(1->3)]-N-acetyl-beta-D-glucosaminyl-(1->3)-beta-D-galactosyl-(1->4)-beta-D-glucosyl-(1<->1')-ceramide + GDP + H(+) [RHEA:48388]
  alpha-D-galactosyl-(1->3)-beta-D-galactosyl-(1->4)-N-acetyl-beta-D-glucosaminyl-(1->3)-beta-D-galactosyl-(1->4)-beta-D-glucosyl-(1<->1')-ceramide + GDP-beta-L-fucose = a neolactoside IV(3)-alpha-Gal,III(3)-alpha-Fuc-nLc4Cer + GDP + H(+) [RHEA:48380]
  beta-D-Gal-(1->4)-beta-D-GlcNAc-(1->3)-beta-D-Gal-(1->4)-D-Glc + GDP-beta-L-fucose = beta-D-Gal-(1->4)-[alpha-L-Fuc-(1->3)]-beta-D-GlcNAc-(1->3)-beta-D-Gal-(1->4)-D-Glc + GDP + H(+) [RHEA:77187]
  an alpha-L-Fuc-(1->2)-beta-D-Gal-(1->4)-beta-D-GlcNAc derivative + GDP-beta-L-fucose = an alpha-L-Fuc-(1->2)-beta-D-Gal-(1->4)-[alpha-L-Fuc-(1->3)]-beta-D-GlcNAc derivative + GDP + H(+) [RHEA:77191]
Member: 4-galactosyl-N-acetylglucosaminide 3-alpha-L-fucosyltransferase (EC 2.4.1.152). Genes: Fut4 (ERIRUB_R13431, A0A7K7GSJ8)
  an N-acetyl-alpha-neuraminyl-(2->3)-beta-D-galactosyl-(1->4)-N-acetyl-beta-D-glucosaminyl derivative + GDP-beta-L-fucose = an alpha-Neu5Ac-(2->3)-beta-D-Gal-(1->4)-[alpha-L-Fuc-(1->3)]-beta-D-GlcNAc derivative + GDP + H(+) [RHEA:56076]
  a beta-D-galactosyl-(1->4)-N-acetyl-beta-D-glucosaminyl derivative + GDP-beta-L-fucose = a beta-D-galactosyl-(1->4)-[alpha-L-fucosyl-(1->3)]-N-acetyl-beta-D-glucosaminyl derivative + GDP + H(+) [RHEA:14257]
  an alpha-Neu5Ac-(2->3)-beta-D-Gal-(1->4)-beta-D-GlcNAc-(1->3)-beta-D-Gal-(1->4)-beta-D-GlcNAc derivative + GDP-beta-L-fucose = an alpha-Neu5Ac-(2->3)-beta-D-Gal-(1->4)-beta-D-GlcNAc-(1->3)-beta-D-Gal-(1->4)-[alpha-L-Fuc-(1->3)]-beta-D-GlcNAc derivative + GDP + H(+) [RHEA:68044]
  an alpha-Neu5Ac-(2->3)-beta-D-Gal-(1->4)-beta-D-GlcNAc6S derivative + GDP-beta-L-fucose = an alpha-Neu5Ac-(2->3)-beta-D-Gal-(1->4)-[alpha-L-Fuc-(1->3)]-beta-D-GlcNAc6S derivative + GDP + H(+) [RHEA:62004]
Member. Genes: Uggt1 (ERIRUB_R04533, A0A7K7H2T7)
  N(4)-(alpha-D-Man-(1->2)-alpha-D-Man-(1->2)-alpha-D-Man-(1->3)-[alpha-D-Man-(1->2)-alpha-D-Man-(1->3)-[alpha-D-Man-(1->2)-alpha-D-Man-(1->6)]-alpha-D-Man-(1->6)]-beta-D-Man-(1->4)-beta-D-GlcNAc-(1->4)-beta-D-GlcNAc)-L-asparaginyl-[protein] (N-glucan mannose isomer 9A1,2,3B1,2,3) + UDP-alpha-D-glucose = N(4)-(alpha-D-Glc-(1->3)-alpha-D-Man-(1->2)-alpha-D-Man-(1->2)-alpha-D-Man-(1->3)-[alpha-D-Man-(1->2)-alpha-D-Man-(1->3)-[alpha-D-Man-(1->2)-alpha-D-Man-(1->6)]-alpha-D-Man-(1->6)]-beta-D-Man-(1->4)-beta-D-GlcNAc-(1->4)-beta-D-GlcNAc)-L-asparaginyl-[protein] + UDP + H(+) [RHEA:61304]
Member: peptide-O-fucosyltransferase (EC 2.4.1.221). Genes: Pofut1 (ERIRUB_R11816, A0A7K7GVQ8)
  L-seryl-[protein] + GDP-beta-L-fucose = 3-O-(alpha-L-fucosyl)-L-seryl-[protein] + GDP + H(+) [RHEA:63644]
  L-threonyl-[protein] + GDP-beta-L-fucose = 3-O-(alpha-L-fucosyl)-L-threonyl-[protein] + GDP + H(+) [RHEA:70491]
Member: peptide-O-fucosyltransferase (EC 2.4.1.221). Genes: Fut11 (ERIRUB_R06926, A0A7K7G3S9), Fut10 (ERIRUB_R11264, A0A7K7H0B8)
  L-threonyl-[protein] + GDP-beta-L-fucose = 3-O-(alpha-L-fucosyl)-L-threonyl-[protein] + GDP + H(+) [RHEA:70491]
  L-seryl-[protein] + GDP-beta-L-fucose = 3-O-(alpha-L-fucosyl)-L-seryl-[protein] + GDP + H(+) [RHEA:63644]
Member: polyprenal reductase (EC 1.3.1.94); 3-oxo-5alpha-steroid 4-dehydrogenase (NADP(+)) (EC 1.3.1.22). Genes: Srd5a3 (ERIRUB_R12794, A0A7K7GRB6)
  a di-trans,poly-cis-dolichal + NADP(+) = a di-trans,poly-cis-polyprenal + NADPH + H(+) [RHEA:80727]
  a 3-oxo-5alpha-steroid + NADP(+) = a 3-oxo-Delta(4)-steroid + NADPH + H(+) [RHEA:54384]
  17beta-hydroxy-5alpha-androstan-3-one + NADP(+) = testosterone + NADPH + H(+) [RHEA:50820]
  androst-4-ene-3,17-dione + NADPH + H(+) = 5alpha-androstan-3,17-dione + NADP(+) [RHEA:50816]
Other members. Genes: Tmtc2 (ERIRUB_R04728, A0A7K7G8P0), Galnt4 (ERIRUB_R14541, A0A7K7G8P1), Tmtc3 (ERIRUB_R10969, A0A7K7G8Q1), Ext1c (ERIRUB_R11177, A0A7K7G9F7), Pomt2 (ERIRUB_R11965, A0A7K7GAN2), Ext1 (ERIRUB_R11090, A0A7K7GCG5), Galnt1 (ERIRUB_R07234, A0A7K7GEB3), Alg8 (ERIRUB_R03461, A0A7K7GFR3), Tusc3 (ERIRUB_R11526, A0A7K7GHM3), Magt1 (ERIRUB_R13507, A0A7K7GJ40), Dad1 (ERIRUB_R10630, A0A7K7GJW6), Ddost (ERIRUB_R00726, A0A7K7GLT9), Dpm2 (ERIRUB_R12478, A0A7K7GRG0), Galnt15 (ERIRUB_R03298, A0A7K7GRY1), Tmtc4 (ERIRUB_R13461, A0A7K7GS37), Alg9 (ERIRUB_R08353, A0A7K7GS63), Ostc (ERIRUB_R03411, A0A7K7GSL7), Rpn2 (ERIRUB_R08804, A0A7K7GU32), Galnt9 (ERIRUB_R01347, A0A7K7GW09), B4galt3 (ERIRUB_R14225, A0A7K7H033), Ogt (ERIRUB_R08543, A0A7K7H049), Rpn1 (ERIRUB_R09970, A0A7K7H146), Dpm3 (ERIRUB_R14563, A0A7K7H1B8), Galnt17 (ERIRUB_R03385, A0A7K7H2Z7)
